L-arginine degradation via AST pathway in Celerinatantimonas diazotrophica

Class: Amino-acid degradation. Proteins placed by automatic annotation (unreviewed entries).

Sub-pathway: L-glutamate and succinate from L-arginine
Step 2 of 5: N-succinylarginine dihydrolase (EC 3.5.3.23). Genes: astB (EV690_0019, A0A4R1KGM9)
  N(2)-succinyl-L-arginine + 2 H2O + 2 H(+) = N(2)-succinyl-L-ornithine + 2 NH4(+) + CO2 [RHEA:19533]
Step 4 of 5: succinylglutamate-semialdehyde dehydrogenase (EC 1.2.1.71). Genes: astD (EV690_1403, A0A4R1K3Z5)
  N-succinyl-L-glutamate 5-semialdehyde + NAD(+) + H2O = N-succinyl-L-glutamate + NADH + 2 H(+) [RHEA:10812]
Step 5 of 5: succinylglutamate desuccinylase (EC 3.5.1.96). Genes: astE (EV690_1888, A0A4R1JLE4)
  N-succinyl-L-glutamate + H2O = L-glutamate + succinate [RHEA:15169]
